EMBL GEMs Leucobacter komagatae VKM ST2845: Glycolysis / Gluconeogenesis
Organism: Leucobacter komagatae VKM ST2845
17 reactions and 21 genes.
The model file names no subsystems; reactions are grouped by the subsystem or pathway that their identifiers have in BiGG, VMH, KEGG or MetaCyc, so a group may be only a fragment of its pathway.

1. Enolase, EC 4.2.1.11
   D-Glycerate 2-phosphate <-> H2O + Phosphoenolpyruvate  (cytosol)
   Genes: WP_042544657.1

2. Pyruvate kinase, EC 2.7.1.40
   ADP + H+ + Phosphoenolpyruvate -> ATP + Pyruvate  (cytosol)
   Genes: WP_042543653.1 or WP_042544217.1

3. Fructose-bisphosphate aldolase, EC 4.1.2.13
   D-Fructose 1,6-bisphosphate <-> Dihydroxyacetone phosphate + Glyceraldehyde 3-phosphate  (cytosol)
   Genes: WP_042543062.1

4. Triose-phosphate isomerase, EC 5.3.1.1
   Dihydroxyacetone phosphate <-> Glyceraldehyde 3-phosphate  (cytosol)
   Genes: WP_042542755.1 or WP_042542756.1

5. Fructose 6-phosphate aldolase, EC 4.1.2
   D-Fructose 6-phosphate <-> Dihydroxyacetone + Glyceraldehyde 3-phosphate  (cytosol)
   Genes: WP_084767224.1

6. Glyceraldehyde-3-phosphate dehydrogenase, EC 1.2.1.59
   Glyceraldehyde 3-phosphate + NAD+ + Phosphate <-> 3-Phospho-D-glyceroyl phosphate + H+ + NADH  (cytosol)
   Genes: WP_042543469.1 or WP_042545201.1

7. Phosphoglycerate kinase, EC 2.7.2.3
   3-Phospho-D-glycerate + ATP <-> 3-Phospho-D-glyceroyl phosphate + ADP  (cytosol)
   Genes: WP_042542755.1

8. Fructose-bisphosphatase, EC 3.1.3.11
   D-Fructose 1,6-bisphosphate + H2O -> D-Fructose 6-phosphate + Phosphate  (cytosol)
   Genes: WP_042543063.1 or WP_042545204.1

9. Glucose 6 phosphate isomerase, EC 5.3.1.9
   Beta D glucose 6 phosphate <-> D-Fructose 6-phosphate  (cytosol)
   Genes: WP_042542913.1

10. Glucose-6-phosphate isomerase, EC 5.3.1.9
   D-Glucose 6-phosphate <-> D-Fructose 6-phosphate  (cytosol)
   Genes: WP_042542913.1

11. Glycine-cleavage complex, EC 1.8.1.4
   NAD+ + Dihydrolipolprotein -> H+ + NADH + Lipoylprotein  (cytosol)
   Genes: WP_042543885.1 and WP_042544744.1

12. Hexokinase (D-glucose:ATP), EC 2.7.1.2
   ATP + D-Glucose -> ADP + D-Glucose 6-phosphate + H+  (cytosol)
   Genes: WP_042542996.1 or WP_042544541.1

13. PEPCK re, EC 4.1.1.32
   GTP + Oxaloacetate -> CO2 + GDP + Phosphoenolpyruvate  (cytosol)
   Genes: WP_052492645.1

14. Phosphoglycerate mutase, EC 5.4.2.12
   D-Glycerate 2-phosphate <-> 3-Phospho-D-glycerate  (cytosol)
   Genes: WP_042542943.1 or WP_042544107.1 or WP_042544698.1

15. Glycogen phosphorylase
   Glycogen + Phosphate -> D-Glucose 1-phosphate  (cytosol)

16. Glucose-1-phosphate adenylyltransferase, EC 2.7.7.27
   ATP + D-Glucose 1-phosphate + H+ -> ADPglucose + Diphosphate  (cytosol)
   Genes: WP_042544871.1

17. Glycogen synthase (ADPGlc), EC 2.4.1.21
   ADPglucose -> ADP + Glycogen + H+  (cytosol)